Terpenoid backbone biosynthesis - Rummeliibacillus stabekisii
KEGG pathway rst00900
Organism: Rummeliibacillus stabekisii (Prokaryotes > Bacteria > Bacilli > Rummeliibacillus)
Genes are placed on KEGG's reference pathway by orthology. The organism may not use every step.
Class: Metabolism > Metabolism of terpenoids and polyketides

Terpenoids, also known as isoprenoids, are a large class of natural products consisting of isoprene (C5) units. There are two biosynthetic pathways, the mevalonate pathway and the non-mevalonate pathway or the MEP/DOXP pathway, for the terpenoid building blocks: isopentenyl diphosphate (IPP) and dimethylallyl diphosphate (DMAPP). The action of prenyltransferases then generates higher-order building blocks: geranyl diphosphate (GPP), farsenyl diphosphate (FPP), and geranylgeranyl diphosphate (GGPP), which are the precursors of monoterpenoids (C10), sesquiterpenoids (C15), and diterpenoids (C20), respectively. Condensation of these building blocks gives rise to the precursors of sterols (C30) and carotenoids (C40). The MEP/DOXP pathway is absent in higher animals and fungi, but in green plants the MEP/DOXP and mevalonate pathways co-exist in separate cellular compartments. The MEP/DOXP pathway, operating in the plastids, is responsible for the formation of essential oil monoterpenes and linalyl acetate, some sesquiterpenes, diterpenes, and carotenoids and phytol. The mevalonate pathway, operating in the cytosol, gives rise to triterpenes, sterols, and most sesquiterpenes.

C5 isoprenoid biosynthesis, non-mevalonate pathway (module M00096, partly present)
(1) D-Glyceraldehyde 3-phosphate + Pyruvate <=> 1-Deoxy-D-xylulose 5-phosphate. Pyruvate + D-Glyceraldehyde 3-phosphate <=> 1-Deoxy-D-xylulose 5-phosphate + CO2 (R05636, EC 2.2.1.7). Catalysed by 1-deoxy-D-xylulose-5-phosphate synthase: ATY39_04945.
(2) 1-Deoxy-D-xylulose 5-phosphate => 2-C-Methyl-D-erythritol 4-phosphate. 2-C-Methyl-D-erythritol 4-phosphate + NADP+ <=> 1-Deoxy-D-xylulose 5-phosphate + NADPH + H+ (R05688, EC 1.1.1.267). Catalysed by 1-deoxy-D-xylulose-5-phosphate reductoisomerase: ATY39_03150.
(3) 2-C-Methyl-D-erythritol 4-phosphate => 4-(Cytidine 5'-diphospho)-2-C-methyl-D-erythritol. 2-C-Methyl-D-erythritol 4-phosphate + CTP <=> 4-(Cytidine 5'-diphospho)-2-C-methyl-D-erythritol + Diphosphate (R05633, EC 2.7.7.60). Catalysed by 2-C-methyl-D-erythritol 4-phosphate cytidylyltransferase: ATY39_14515.
(4) 4-(Cytidine 5'-diphospho)-2-C-methyl-D-erythritol => 2-Phospho-4-(cytidine 5'-diphospho)-2-C-methyl-D-erythritol. 4-(Cytidine 5'-diphospho)-2-C-methyl-D-erythritol + ATP <=> 2-Phospho-4-(cytidine 5'-diphospho)-2-C-methyl-D-erythritol + ADP (R05634, EC 2.7.1.148). Catalysed by 4-diphosphocytidyl-2-C-methyl-D-erythritol kinase: ipk (ATY39_15355).
(5) 2-Phospho-4-(cytidine 5'-diphospho)-2-C-methyl-D-erythritol => 2-C-Methyl-D-erythritol 2,4-cyclodiphosphate. 2-Phospho-4-(cytidine 5'-diphospho)-2-C-methyl-D-erythritol <=> 2-C-Methyl-D-erythritol 2,4-cyclodiphosphate + CMP (R05637, EC 4.6.1.12). Catalysed by 2-C-methyl-D-erythritol 2,4-cyclodiphosphate synthase: ATY39_14510.
(6) 2-C-Methyl-D-erythritol 2,4-cyclodiphosphate => 1-Hydroxy-2-methyl-2-butenyl 4-diphosphate. 2-C-Methyl-D-erythritol 2,4-cyclodiphosphate + 2 Reduced ferredoxin <=> 1-Hydroxy-2-methyl-2-butenyl 4-diphosphate + H2O + 2 Oxidized ferredoxin (R08689, EC 1.17.7.1). Catalysed by (E)-4-hydroxy-3-methylbut-2-enyl-diphosphate synthase: ATY39_04670. Alternatively: 1-Hydroxy-2-methyl-2-butenyl 4-diphosphate + H2O + Oxidized flavodoxin <=> 2-C-Methyl-D-erythritol 2,4-cyclodiphosphate + Reduced flavodoxin (R10859, EC 1.17.7.3). Catalysed by (E)-4-hydroxy-3-methylbut-2-enyl-diphosphate synthase: ATY39_04670.
(7) 1-Hydroxy-2-methyl-2-butenyl 4-diphosphate => Isopentenyl diphosphate. 1-Hydroxy-2-methyl-2-butenyl 4-diphosphate + 2 Reduced ferredoxin + 2 H+ <=> Isopentenyl diphosphate + 2 Oxidized ferredoxin + H2O (R05884, EC 1.17.7.4). Catalysed by 4-hydroxy-3-methylbut-2-en-1-yl diphosphate reductase: ATY39_04525.
(8) Isopentenyl diphosphate <=> Dimethylallyl diphosphate. Reaction R01123. No gene is listed for this step.

C10-C20 isoprenoid biosynthesis, bacteria (module M00364, partly present)
(1) Dimethylallyl diphosphate + Isopentenyl diphosphate => Geranyl diphosphate. Dimethylallyl diphosphate + Isopentenyl diphosphate <=> Diphosphate + Geranyl diphosphate (R01658, EC 2.5.1.1). Catalysed by geranylgeranyl diphosphate synthase, type II: ATY39_04940.
(2) Geranyl diphosphate + Isopentenyl diphosphate => trans,trans-Farnesyl diphosphate. Geranyl diphosphate + Isopentenyl diphosphate <=> Diphosphate + trans,trans-Farnesyl diphosphate (R02003, EC 2.5.1.10). Catalysed by geranylgeranyl diphosphate synthase, type II: ATY39_04940.
(3) trans,trans-Farnesyl diphosphate + Isopentenyl diphosphate => Geranylgeranyl diphosphate. trans,trans-Farnesyl diphosphate + Isopentenyl diphosphate <=> Diphosphate + Geranylgeranyl diphosphate (R02061, EC 2.5.1.29). Catalysed by geranylgeranyl diphosphate synthase, type II: ATY39_04940.

Further reactions
  Acetyl-CoA <=> Acetoacetyl-CoA. 2 Acetyl-CoA <=> CoA + Acetoacetyl-CoA (R00238, EC 2.3.1.9). Catalysed by acetyl-CoA C-acetyltransferase: ATY39_16705.
  1-Hydroxy-2-methyl-2-butenyl 4-diphosphate => Dimethylallyl diphosphate. Dimethylallyl diphosphate + 2 Oxidized ferredoxin + H2O <=> 1-Hydroxy-2-methyl-2-butenyl 4-diphosphate + 2 Reduced ferredoxin + 2 H+ (R08210, EC 1.17.7.4). Catalysed by 4-hydroxy-3-methylbut-2-en-1-yl diphosphate reductase: ATY39_04525.
  trans,trans-Farnesyl diphosphate => di-trans,poly-cis-Undecaprenyl diphosphate. trans,trans-Farnesyl diphosphate + 8 Isopentenyl diphosphate <=> di-trans,poly-cis-Undecaprenyl diphosphate + 8 Diphosphate (R06447, EC 2.5.1.31). Catalysed by undecaprenyl diphosphate synthase: ATY39_03140.
  trans,trans-Farnesyl diphosphate => all-trans-Heptaprenyl diphosphate. trans,trans-Farnesyl diphosphate + 4 Isopentenyl diphosphate <=> all-trans-Heptaprenyl diphosphate + 4 Diphosphate (R09247, EC 2.5.1.30). Catalysed by heptaprenyl diphosphate synthase component 1: ATY39_03775; heptaprenyl diphosphate synthase component 2: ATY39_03785.

Compounds on the reference map, across all species
Pyruvate; Acetyl-CoA; D-Glyceraldehyde 3-phosphate; Isopentenyl diphosphate; Dimethylallyl diphosphate; Acetoacetyl-CoA; Geranyl diphosphate; Geranylgeranyl diphosphate; (S)-3-Hydroxy-3-methylglutaryl-CoA; (R)-Mevalonate; trans,trans-Farnesyl diphosphate; (R)-5-Phosphomevalonate; (2E,6E)-Farnesol; (R)-5-Diphosphomevalonate; all-trans-Hexaprenyl diphosphate; cis-1,4-Polyisoprene; 2-trans,6-trans-Farnesal; all-trans-Nonaprenyl diphosphate; all-trans-Octaprenyl diphosphate; all-trans-Heptaprenyl diphosphate; all-trans-Pentaprenyl diphosphate; Protein C-terminal S-farnesyl-L-cysteine; di-trans,poly-cis-Undecaprenyl diphosphate; Protein C-terminal S-farnesyl-L-cysteine methyl ester; Phytyl diphosphate; ditrans,polycis-Polyprenyl diphosphate; Polyprenol; 2-C-Methyl-D-erythritol 4-phosphate; 4-(Cytidine 5'-diphospho)-2-C-methyl-D-erythritol; 2-Phospho-4-(cytidine 5'-diphospho)-2-C-methyl-D-erythritol; 1-Deoxy-D-xylulose 5-phosphate; 2-C-Methyl-D-erythritol 2,4-cyclodiphosphate; 1-Hydroxy-2-methyl-2-butenyl 4-diphosphate; Isoprene; 2-cis,6-trans-Farnesyl diphosphate; all-trans-Decaprenyl diphosphate; trans,octacis-Decaprenyl diphosphate; Farnesylcysteine; 2-cis,6-cis-Farnesyl diphosphate; tritrans,heptacis-Undecaprenyl diphosphate; trans,polycis-Polyprenyl diphosphate; S-Farnesyl protein; trans,trans-Farnesyl phosphate; Isopentenyl phosphate; (R)-Mevalonate 3-phosphate; (R)-Mevalonate 3,5-bisphosphate; trans-Anhydromevalonate 5-phosphate

Related pathways
  Glycolysis / Gluconeogenesis; Steroid biosynthesis; Ubiquinone and other terpenoid-quinone biosynthesis; Cysteine and methionine metabolism; Sesquiterpenoid and triterpenoid biosynthesis
